# Photosynthesis > photophosphorylation > cytochrome b6/f complex > assembly > CCB cytochrome b6 maturation system (system IV)

Organism: Saccharum spontaneum
Source: MapMan bin assignment (PLAZA 5.0)

Photosynthesis > photophosphorylation > cytochrome b6/f complex > assembly > CCB cytochrome b6 maturation system (system IV) > assembly factor (CCB1) (4):
Sspon.06G0014720-1A, Sspon.06G0014720-1P, Sspon.06G0014720-2B, Sspon.06G0014720-3D

Photosynthesis > photophosphorylation > cytochrome b6/f complex > assembly > CCB cytochrome b6 maturation system (system IV) > assembly factor (CCB2) (1):
Sspon.01G0053390-1C

Photosynthesis > photophosphorylation > cytochrome b6/f complex > assembly > CCB cytochrome b6 maturation system (system IV) > assembly factor (CCB3) (3):
Sspon.02G0027400-1A, Sspon.02G0027400-2B, Sspon.02G0027400-3C

Photosynthesis > photophosphorylation > cytochrome b6/f complex > assembly > CCB cytochrome b6 maturation system (system IV) > assembly factor (CCB4) (3):
- Sspon.05G0022110-1P
- Sspon.05G0022110-2D
- Sspon.05G0022110-1B

Identifier: 1.1.2.9.1
Parent bin: Photosynthesis > photophosphorylation > cytochrome b6/f complex > assembly
Child terms with annotated genes: Photosynthesis > photophosphorylation > cytochrome b6/f complex > assembly > CCB cytochrome b6 maturation system (system IV) > assembly factor (CCB1) (4); Photosynthesis > photophosphorylation > cytochrome b6/f complex > assembly > CCB cytochrome b6 maturation system (system IV) > assembly factor (CCB2) (1); Photosynthesis > photophosphorylation > cytochrome b6/f complex > assembly > CCB cytochrome b6 maturation system (system IV) > assembly factor (CCB3) (3); Photosynthesis > photophosphorylation > cytochrome b6/f complex > assembly > CCB cytochrome b6 maturation system (system IV) > assembly factor (CCB4) (3)
